Pathway: Mismatch repair - Methylococcus capsulatus
KEGG pathway mca03430
Organism: Methylococcus capsulatus (Prokaryotes > Bacteria > other Gammaproteobacteria > Methylococcus)
Derived from the reference map by orthology, which does not show that the pathway is active here.
Class: Genetic Information Processing > Replication and repair

Genes
mutS (MCA0576): DNA mismatch repair protein MutS [K03555]
MCA0342: MutS family protein [K03555]
mutL (MCA1692): DNA mismatch repair protein MutL [K03572]
uvrD (MCA1037): DNA helicase II [K03657; EC 5.6.2.4]
sbcB (MCA2382): exodeoxyribonuclease I [K01141; EC 3.1.11.1]
xseA (MCA1818): exodeoxyribonuclease VII, large subunit [K03601; EC 3.1.11.6]
xseB (MCA0819): exodeoxyribonuclease VII, small subunit [K03602; EC 3.1.11.6]
recJ (MCA0628): single-stranded-DNA-specific exonuclease RecJ [K07462; EC 3.1.-.-]
ssb (MCA2690): single-strand binding protein [K03111]
dnaE (MCA1286): DNA polymerase III, alpha subunit [K02337; EC 2.7.7.7]
dnaN (MCA3032): DNA polymerase III, beta subunit [K02338; EC 2.7.7.7]
dnaZX (MCA1328): DNA polymerase III, gamma and tau subunits [K02343; EC 2.7.7.7]
holA (MCA1451): DNA polymerase III, delta subunit [K02340; EC 2.7.7.7]
holB (MCA1995): DNA polymerase III, delta prime subunit [K02341; EC 2.7.7.7]
dnaQ (MCA0720): DNA polymerase III, epsilon subunit [K02342; EC 2.7.7.7]
MCA2098: putative DNA polymerase III, chi subunit [K02339; EC 2.7.7.7]
ligA (MCA2438): DNA ligase, NAD-dependent [K01972; EC 6.5.1.2]
